MapMan bin: Protein homeostasis > ubiquitin-proteasome system > N-degron pathways > Arg/N-degron pathway > Arg/N-recognin activities > type-I-residues E3 ubiquitin ligase (PRT6)
Species: Oryza sativa Kitaake
Database: MapMan bin assignment (PLAZA 5.0)
Identifier: 19.2.1.2.2.1
Parent bin: Protein homeostasis > ubiquitin-proteasome system > N-degron pathways > Arg/N-degron pathway > Arg/N-recognin activities

Genes assigned to this bin (1):
- OsKitaake01g033300
